# beta-Alanine metabolism - Proteiniphilum saccharofermentans
KEGG pathway psac00410
Organism: Proteiniphilum saccharofermentans (Prokaryotes > Bacteria > Bacteroidota > Proteiniphilum)
Projected from a reference pathway through KEGG orthologs, so not all of it need apply to this organism.
Class: Metabolism > Metabolism of other amino acids

Reactions:
- beta-Alanine => Pantothenate. ATP + (R)-Pantoate + beta-Alanine <=> AMP + Diphosphate + Pantothenate (R02473, EC 6.3.2.1). Catalysed by pantoate--beta-alanine ligase: panC (PSM36_2525).
- L-Aspartate => beta-Alanine. L-Aspartate <=> beta-Alanine + CO2 (R00489, EC 4.1.1.11). Catalysed by aspartate 1-decarboxylase: PSM36_2524.
